Acetyl-CoA biosynthesis in Wolfiporia cocos MD-104 SS10

Class: Metabolic intermediate biosynthesis. Proteins placed by automatic annotation (unreviewed entries).

Sub-pathway: acetyl-CoA from acetate
Step 1 of 2: acetate kinase (EC 2.7.2.1). Genes: WOLCODRAFT_120042 (A0A2H3JKU9)
  acetate + ATP = acetyl phosphate + ADP [RHEA:11352]
